Methionine and cysteine metabolism in Parabacteroides sp D13
Subsystem of AGORA2 Parabacteroides sp D13, a genome-scale metabolic model of Parabacteroides sp D13, version 2.01. It holds 14 reactions and 19 genes.
Reactions are grouped by the subsystem they have in other AGORA2 strains.

1. Adenosylhomocysteinase, EC 3.3.1.1
   S-Adenosyl-L-homocysteine + H2O ⇌ Adenosine + L-homocysteine  (cytoplasm)
   Genes: 563193.3.peg.4164

2. O-Acetyl-L-homoserine acetate-lyase, EC 2.5.1.49
   O-Acetyl-L-homoserine + Reduced thioredoxin + thiosulfate(2-) ⇌ Acetate + H+ + L-homocysteine + Sulfite + Oxidized thioredoxin  (cytoplasm)
   Genes: 563193.3.peg.3509 or 563193.3.peg.622

3. cysteine synthase (Thiosulfate), EC 2.5.1.47
   O-Acetyl-L-serine + Reduced thioredoxin + thiosulfate(2-) ⇌ Acetate + L-cysteine + H+ + Sulfite + Oxidized thioredoxin  (cytoplasm)
   Genes: 563193.3.peg.1620

4. L-methionine-S-oxide reductase, reversible, EC 1.8.4.13, 1.8.4.14
   L-Methionine Sulfoxide + Reduced thioredoxin ⇌ H2O + L-methionine + Oxidized thioredoxin  (cytoplasm)
   Genes: 563193.3.peg.3126

5. Methionine Adenosyltransferase, EC 2.5.1.6
   ATP + H2O + L-methionine → S-Adenosyl-L-methionine + phosphate + Diphosphate  (cytoplasm)
   Genes: 563193.3.peg.2794

6. Cystathionine Beta-Synthase, EC 4.2.1.22
   L-homocysteine + L-serine → L-cystathionine + H2O  (cytoplasm)
   Genes: 563193.3.1620_5.peg

7. cystathionine b-lyase, EC 4.4.1.8
   L-cystathionine + H2O → L-homocysteine + Ammonium + Pyruvate  (cytoplasm)
   Genes: 563193.3.1632.peg

8. Methionine Synthase, EC 2.1.1.13
   5-Methyltetrahydrofolate + L-homocysteine → H+ + L-methionine + 5,6,7,8-Tetrahydrofolate  (cytoplasm)
   Genes: 563193.3.2058.peg

9. O-acetylhomoserine (thiol)-lyase, EC 2.5.1.49
   O-Acetyl-L-homoserine + Hydrogen sulfide → Acetate + H+ + L-homocysteine  (cytoplasm)
   Genes: 563193.3.3509.peg or 563193.3.622.peg

10. homoserine O-succinyltransferase, EC 2.3.1.46
   L-homoserine + Succinyl-CoA → CoA + O-Succinyl-L-homoserine  (cytoplasm)
   Genes: 563193.3.2130.peg

11. O-succinylhomoserine lyase (H2S), irreversible, EC 4.2.99.9
   Hydrogen sulfide + O-Succinyl-L-homoserine → H+ + L-homocysteine + Succinate  (cytoplasm)
   Genes: 563193.3.peg.3509 or 563193.3.peg.622

12. Serine acetyltransferase (EC 2.3.1.30)
   Acetyl-CoA + L-serine → O-Acetyl-L-serine + CoA  (cytoplasm)
   Genes: 563193.3.1774_1.peg or 563193.3.249_4.peg or 563193.3.2976_3.peg or 563193.3.3310_4.peg or 563193.3.4180_3.peg or 563193.3.89_1.peg

13. cysteine synthase, EC 2.5.1.47
   O-Acetyl-L-serine + Hydrogen sulfide → Acetate + L-cysteine + H+  (cytoplasm)
   Genes: 563193.3.1620_5.peg

14. L-Serine Ammonia-Lyase Ec:4.3.1.17
   L-serine → Ammonium + Pyruvate  (cytoplasm)
   Genes: 563193.3.peg.2288